# Retinol metabolism - Gracilinanus agilis (agile gracile opossum)
KEGG pathway gas00830
Organism: Gracilinanus agilis (agile gracile opossum) (Eukaryotes > Animals > Mammals > Didelphimorphia)
Genes are placed on KEGG's reference pathway by orthology. The organism may not use every step.
Class: Metabolism > Metabolism of cofactors and vitamins

Reactions
beta-Carotene => Retinal. beta-Carotene + Oxygen <=> 2 Retinal (R00032, EC 1.13.11.63). Catalysed by beta-carotene 15,15'-dioxygenase: BCO1 (123233493).
Retinal => Retinoate. Retinal + NAD+ + H2O <=> Retinoate + NADH + H+ (R02123, EC 1.2.1.36). Catalysed by retinal dehydrogenase: 123233362, 123233386, ALDH1A2 (123236111), ALDH1A3 (123236172), 123249478.
Retinoate => all-trans-Retinoyl-beta-glucuronide. Retinoate + UDP-glucuronate <=> all-trans-Retinoyl-beta-glucuronide + UDP (R02902, EC 2.4.1.17). Catalysed by glucuronosyltransferase: 123244788, 123246924, 123246925, 123251536.
Retinoate => all-trans-18-Hydroxyretinoic acid. Retinoate + [Reduced NADPH---hemoprotein reductase] + Oxygen <=> all-trans-18-Hydroxyretinoic acid + [Oxidized NADPH---hemoprotein reductase] + H2O (R08390, EC 1.14.14.1, 1.14.14.-). Catalysed by cytochrome P450 family 1 subfamily A1: 123232970; cytochrome P450 family 2 subfamily A: 123240009, 123242994; cytochrome P450 family 2 subfamily B: 123242992; cytochrome P450 family 2 subfamily C: 123232993, 123233004, 123233006, 123236366, 123236629, 123238227, 123238228, 123238230, 123238233, 123238234, 123238235, 123238257; cytochrome P450 family 3 subfamily A: 123231169, 123231171, 123233944; long-chain fatty acid omega-monooxygenase: 123245820, 123256178; cytochrome P450 family 26 subfamily A: 123236329; cytochrome P450 family 26 subfamily B: 123233118; cytochrome P450 family 26 subfamily C: 123236328; cytochrome P450 family 2 subfamily B6: 123242991.
Retinoate => all-trans-5,6-Epoxyretinoic acid. Retinoate + NADPH + H+ + Oxygen <=> all-trans-5,6-Epoxyretinoic acid + NADP+ + H2O (R08391, EC 1.14.14.1, 1.14.14.-). Catalysed by cytochrome P450 family 2 subfamily A: 123240009, 123242994; cytochrome P450 family 2 subfamily B: 123242992; cytochrome P450 family 2 subfamily S1: 123254578; cytochrome P450 family 3 subfamily A: 123231169, 123231171, 123233944; cytochrome P450 family 2 subfamily B6: 123242991.
Retinoate => all-trans-4-Hydroxyretinoic acid. Retinoate + [Reduced NADPH---hemoprotein reductase] + Oxygen <=> all-trans-4-Hydroxyretinoic acid + [Oxidized NADPH---hemoprotein reductase] + H2O (R08392, EC 1.14.14.1, 1.14.14.-). Catalysed by cytochrome P450 family 1 subfamily A1: 123232970; cytochrome P450 family 1 subfamily A2: 123232968; cytochrome P450 family 2 subfamily A: 123240009, 123242994; cytochrome P450 family 2 subfamily B: 123242992; cytochrome P450 family 2 subfamily C: 123232993, 123233004, 123233006, 123236366, 123236629, 123238227, 123238228, 123238230, 123238233, 123238234, 123238235, 123238257; cytochrome P450 family 2 subfamily S1: 123254578; cytochrome P450 family 3 subfamily A: 123231169, 123231171, 123233944; cytochrome P450 family 26 subfamily A: 123236329; cytochrome P450 family 26 subfamily B: 123233118; cytochrome P450 family 26 subfamily C: 123236328; cytochrome P450 family 2 subfamily B6: 123242991.
Retinal => Retinoate. Retinal + Oxygen + H2O <=> Retinoate + Hydrogen peroxide (R02125, EC 1.2.3.1). Catalysed by aldehyde oxidase: 123241402, 123241403, 123241891, 123242136.
11-cis-Retinal <=> 11-cis-Retinol. 11-cis-Retinol + NAD+ <=> 11-cis-Retinal + NADH + H+ (R03048, EC 1.1.1.315, 1.1.1.-). Catalysed by 11-cis-retinol dehydrogenase / 3alpha-hydroxysteroid dehydrogenase: RDH5 (123249031); retinol dehydrogenase 10: RDH10 (123238649).
11-cis-Retinol => 11-cis-Retinyl palmitate. Palmitoyl-CoA + 11-cis-Retinol <=> CoA + 11-cis-Retinyl palmitate (R08381, EC 2.3.1.76). Catalysed by diacylglycerol O-acyltransferase 1: DGAT1 (123242018).
11-cis-Retinol => 11-cis-Retinyl palmitate. Palmitoylphosphatidylcholine + 11-cis-Retinol <=> 11-cis-Retinyl palmitate + 2-Acyl-sn-glycero-3-phosphocholine (R08389, EC 2.3.1.135). Catalysed by phosphatidylcholine-retinol O-acyltransferase: LRAT (123251508).
11-cis-Retinal <=> 11-cis-Retinol. 11-cis-Retinol + NADP+ <=> 11-cis-Retinal + NADPH + H+ (R08380, EC 1.1.1.-). Catalysed by retinol dehydrogenase 10: RDH10; retinol dehydrogenase 11: RDH11 (123235787).
9-cis-Retinol <=> 9-cis-Retinal. 9-cis-Retinol + NAD+ <=> 9-cis-Retinal + NADH + H+ (R08382, EC 1.1.1.315). Catalysed by 11-cis-retinol dehydrogenase / 3alpha-hydroxysteroid dehydrogenase: RDH5.
9-cis-Retinal => 9-cis-Retinoic acid. 9-cis-Retinal + Oxygen + H2O <=> 9-cis-Retinoic acid + Hydrogen peroxide (R08384, EC 1.2.3.1). Catalysed by aldehyde oxidase: 123241402, 123241403, 123241891, 123242136.
9-cis-Retinal => 9-cis-Retinoic acid. 9-cis-Retinal + NAD+ + H2O <=> 9-cis-Retinoic acid + NADH + H+ (R08385, EC 1.2.1.36). Catalysed by retinal dehydrogenase: 123233362, 123233386, ALDH1A2, ALDH1A3, 123249478.
9-cis-Retinol <=> 9-cis-Retinal. 9-cis-Retinol + NADP+ <=> 9-cis-Retinal + NADPH + H+ (R08383, EC 1.1.1.-). Catalysed by dehydrogenase/reductase SDR family member 4: 123237979; retinol dehydrogenase 11: RDH11; retinol dehydrogenase 12: RDH12 (123235786).
Retinol <=> Retinal. Retinol + NAD+ <=> Retinal + NADH + H+ (R02124, EC 1.1.1.1, 1.1.1.105). Catalysed by S-(hydroxymethyl)glutathione dehydrogenase / alcohol dehydrogenase: 123251100; retinol dehydrogenase / 3alpha-hydroxysteroid dehydrogenase: DHRS9 (123241451); retinol dehydrogenase 16: 123249224, RDH16 (123250572); alcohol dehydrogenase 1/7: 123251705, 123251706, 123254524; all-trans-retinol dehydrogenase (NAD+): 123231702; dehydrogenase/reductase SDR family member 7C: DHRS7C (123244097).
Retinol => Retinyl ester. Acyl-CoA + Retinol <=> CoA + Retinyl ester (R02366, EC 2.3.1.76). Catalysed by diacylglycerol O-acyltransferase 1: DGAT1; diacylglycerol O-acyltransferase 2-like protein 4: 123253312.
Retinyl ester => Retinol. Retinyl palmitate + H2O <=> Retinol + Hexadecanoic acid (R02368, EC 3.1.1.-). Catalysed by patatin-like phospholipase domain-containing protein 4: PNPLA4 (123242557).
Retinol <=> Retinyl palmitate. Palmitoyl-CoA + Retinol <=> CoA + Retinyl palmitate (R02367, EC 2.3.1.76). Catalysed by diacylglycerol O-acyltransferase 1: DGAT1; diacylglycerol O-acyltransferase 2-like protein 4: 123253312.
Retinol => all-trans-13,14-Dihydroretinol. all-trans-13,14-Dihydroretinol + Acceptor <=> Retinol + Reduced acceptor (R07163, EC 1.3.99.23). Catalysed by all-trans-retinol 13,14-reductase: 123233140, RETSAT (123236674).
Retinol <=> Retinal. Retinol + NADP+ <=> Retinal + NADPH + H+ (R08379, EC 1.1.1.300, 1.1.1.-). Catalysed by short-chain dehydrogenase/reductase 3: DHRS3 (123240318); dehydrogenase/reductase SDR family member 4: 123237979; retinol dehydrogenase 10: RDH10; retinol dehydrogenase 11: RDH11; retinol dehydrogenase 12: RDH12; retinol dehydrogenase 13: RDH13 (123255069).
Retinol => Retinyl ester. Phosphatidylcholine + Retinol <=> 2-Acyl-sn-glycero-3-phosphocholine + Retinyl ester (R08387, EC 2.3.1.135). Catalysed by phosphatidylcholine-retinol O-acyltransferase: LRAT.
Retinyl ester => 11-cis-Retinol. Retinyl ester + H2O <=> 11-cis-Retinol + Fatty acid (R08388, EC 3.1.1.64). Catalysed by retinoid isomerohydrolase / lutein isomerase: RPE65 (123244042).
Retinol => all-trans-3,4-Didehydroretinol. Retinol + 2 Reduced adrenal ferredoxin + 2 H+ + Oxygen <=> all-trans-3,4-Didehydroretinol + 2 Oxidized adrenal ferredoxin + 2 H2O (R11952, EC 1.14.19.53). Catalysed by all-trans-retinol 3,4-desaturase: 123239379.
